Organism: Candidatus Jettenia caeni, genome GCA_030583625.1 (Planctomycetota); 8 of 16 orthologous groups of one pathway present.

- RpoA, DNA-directed RNA polymerase, alpha subunit/40 kD subunit (COG0202): QY317_05910 (WKZ16844.1, 458 aa), QY317_11780 (WKZ14577.1, 338 aa)
- RpoB, DNA-directed RNA polymerase, beta subunit/140 kD subunit (COG0085): QY317_11450 (WKZ14519.1, 368 aa), QY317_11455 (WKZ14520.1, 222 aa), QY317_11460 (WKZ14521.1, 162 aa), QY317_11605 (WKZ14543.1, 1227 aa)
- RpoC, DNA-directed RNA polymerase, beta' subunit/160 kD subunit (COG0086): QY317_11610 (WKZ14544.1, 1369 aa)
- RpoD, DNA-directed RNA polymerase, sigma subunit (sigma70/sigma32) (COG0568): QY317_02125 (WKZ16104.1, 493 aa), QY317_02645 (WKZ16205.1, 550 aa), QY317_07675 (WKZ17184.1, 241 aa)
- RpoE, DNA-directed RNA polymerase specialized sigma subunit, sigma24 family (COG1595): QY317_03985 (WKZ16469.1, 193 aa), QY317_06930 (WKZ17042.1, 220 aa), QY317_08875 (WKZ14021.1, 196 aa)
- RpoN, DNA-directed RNA polymerase specialized sigma subunit, sigma54 homolog (COG1508): QY317_02100 (WKZ16099.1, 476 aa)
- RpoZ, DNA-directed RNA polymerase, subunit K/omega (COG1758): QY317_08660 (WKZ13978.1, 88 aa)
- RPC10, DNA-directed RNA polymerase, subunit RPC12/RpoP, contains C4-type Zn-finger (COG1996): QY317_17385 (WKZ15664.1, 500 aa)
Not found in this genome: RpoE (COG3343), RpoEps (COG5503), RpoF (COG1460), FliA (COG1191), RPB5 (COG2012), RPB7 (COG1095), RPB9 (COG1594), RPB11 (COG1761)

Pathway or system: RNA polymerase.
